Organism: Butyrivibrio proteoclasticus. Proteins placed by automatic annotation (unreviewed entries).

Sub-pathway: L-cysteine from L-serine
Step 2 of 2: cysteine synthase (EC 2.5.1.47). Genes: SAMN04487928_1039 (A0A1I5QXC6)
  O-acetyl-L-serine + hydrogen sulfide = L-cysteine + acetate [RHEA:14829]

Pathway: L-cysteine biosynthesis (amino-acid biosynthesis) in Butyrivibrio proteoclasticus.
